Organism: Triticum dicoccoides
Source: MapMan bin assignment (PLAZA 5.0)

Genes assigned to this bin (24):
LOC119293014 LOC119325642 LOC119332311 LOC119332546 LOC119340969 LOC119349653 LOC119353846 LOC119363026 TRIDC1BG061380 TRIDC2AG052050 TRIDC2BG055380 TRIDC3AG050810 TRIDC3AG064530 TRIDC3AG064550 TRIDC3BG057180 TRIDC3BG072910 TRIDC3BG072930 TRIDC6AG043900 TRIDC7AG027110 TRIDC7AG027150 TRIDC7AG027160 TRIDC7AG027180 TRIDC7BG017910 TRIDC7BG017930

MapMan bin: RNA biosynthesis > transcriptional regulation > NF-Y transcription factor complex > component NF-YB
Identifier: 15.5.49.2
Parent bin: RNA biosynthesis > transcriptional regulation > NF-Y transcription factor complex
